A KEGG organism pathway
Organism: Actinidia eriantha (wild kiwifruit) (Eukaryotes > Plants > Eudicots > Actinidiaceae)
Genes are placed on KEGG's reference pathway by orthology. The organism may not use every step.

## Genes
* 130781590: DNA polymerase delta catalytic subunit-like [K02327; EC 2.7.7.7]
* POLD2 (130790602): DNA polymerase delta small subunit isoform X1 [K02328]
* 130796497: single-stranded DNA-binding protein, mitochondrial [K03111]
* 130751763: uncharacterized protein LOC130751763 [K03504]
* 130760563: uncharacterized protein LOC130760563 [K03505]
* 130789860: LOW QUALITY PROTEIN: uncharacterized protein LOC130789860 [K03505]
* 130762016: proliferating cell nuclear antigen-like [K04802]
* 130763391: proliferating cell nuclear antigen-like [K04802]
* 130782123: uncharacterized protein LOC130782123 [K04802]
* 130782124: uncharacterized protein LOC130782124 [K04802]
* 130782940: uncharacterized protein LOC130782940 [K04802]
* 130783241: uncharacterized protein LOC130783241 [K04802]
* 130792322: proliferating cell nuclear antigen [K04802]
* 130794713: proliferating cell nuclear antigen-like [K04802]
* 130794880: uncharacterized protein LOC130794880 [K04802]
* 130795847: uncharacterized protein LOC130795847 isoform X1 [K07456]
* 130757579: replication protein A 70 kDa DNA-binding subunit A-like [K07466]
* 130766232: LOW QUALITY PROTEIN: replication protein A 70 kDa DNA-binding subunit A-like [K07466]
* 130766773: replication protein A 70 kDa DNA-binding subunit B-like [K07466]
* RPA1A (130789989): replication protein A 70 kDa DNA-binding subunit A [K07466]
* 130796078: replication protein A 70 kDa DNA-binding subunit B-like [K07466]
* MLH1 (130758516): DNA mismatch repair protein MLH1 isoform X1 [K08734]
* 130796326: DNA mismatch repair protein MSH2-like [K08735]
* MSH3 (130768202): DNA mismatch repair protein MSH3 [K08736]
* 130762700: DNA mismatch repair protein MSH6-like [K08737]
* 130792368: DNA mismatch repair protein MSH6-like [K08737]
* MLH3 (130758507): DNA mismatch repair protein MLH3 isoform X1 [K08739]
* 130752758: replication protein A 32 kDa subunit A-like [K10739]
* 130766763: replication protein A 32 kDa subunit A-like [K10739]
* 130780974: replication protein A 32 kDa subunit B-like isoform X1 [K10739]
* 130785089: replication protein A 32 kDa subunit A-like isoform X1 [K10739]
* 130774686: replication protein A 14 kDa subunit B-like [K10740]
* 130788909: replication protein A 14 kDa subunit B-like [K10740]
* 130795247: replication protein A 14 kDa subunit B isoform X1 [K10740]
* 130754484: exonuclease 1 isoform X1 [K10746; EC 3.1.-.-]
* 130755037: exonuclease 1 isoform X1 [K10746; EC 3.1.-.-]
* 130770396: DNA ligase 1-like [K10747; EC 6.5.1.1, 6.5.1.6, 6.5.1.7]
* 130750175: replication factor C subunit 1-like isoform X1 [K10754]
* 130767737: replication factor C subunit 1-like [K10754]
* EMB1968 (130758243): replication factor C subunit 2 [K10755]
* 130793244: replication factor C subunit 2 [K10755]
* 130768326: uncharacterized protein LOC130768326 [K10756]
* 130777482: uncharacterized protein LOC130777482 isoform X1 [K10756]
* 130782494: uncharacterized protein LOC130782494 [K10756]
* RFC3 (130787830): replication factor C subunit 5 [K10756]
* EMB2775 (130789416): replication factor C subunit 3 [K10756]
* 130794497: uncharacterized protein LOC130794497 [K10756]
* PMS1 (130770620): LOW QUALITY PROTEIN: DNA mismatch repair protein PMS1 [K10858]

This pathway is Mismatch repair - Actinidia eriantha (wild kiwifruit).
KEGG pathway aew03430
Class: Genetic Information Processing > Replication and repair
